Organism: Devosia marina. Proteins placed by automatic annotation (unreviewed entries).

Sub-pathway: IMP from 5-formamido-1-(5-phospho-D-ribosyl)imidazole-4-carboxamide
Step 1 of 1: IMP cyclohydrolase (EC 3.5.4.10); phosphoribosylaminoimidazolecarboxamide formyltransferase (EC 2.1.2.3). Genes: purH (GO014_09275, A0A7X3FSS0)
  IMP + H2O = 5-formamido-1-(5-phospho-D-ribosyl)imidazole-4-carboxamide [RHEA:18445]
  (6R)-10-formyltetrahydrofolate + 5-amino-1-(5-phospho-beta-D-ribosyl)imidazole-4-carboxamide = 5-formamido-1-(5-phospho-D-ribosyl)imidazole-4-carboxamide + (6S)-5,6,7,8-tetrahydrofolate [RHEA:22192]

Sub-pathway: N(1)-(5-phospho-D-ribosyl)glycinamide from 5-phospho-alpha-D-ribose 1-diphosphate
Step 1 of 2: amidophosphoribosyltransferase (EC 2.4.2.14). Genes: purF (GO014_01685, A0A7X3FNM1)
  5-phospho-beta-D-ribosylamine + L-glutamate + diphosphate = 5-phospho-alpha-D-ribose 1-diphosphate + L-glutamine + H2O [RHEA:14905]
Step 2 of 2: phosphoribosylamine--glycine ligase (EC 6.3.4.13). Genes: purD (GO014_15835, A0A7X3FTI3)
  5-phospho-beta-D-ribosylamine + glycine + ATP = N(1)-(5-phospho-beta-D-ribosyl)glycinamide + ADP + phosphate + H(+) [RHEA:17453]

Sub-pathway: N(2)-formyl-N(1)-(5-phospho-D-ribosyl)glycinamide from N(1)-(5-phospho-D-ribosyl)glycinamide (10-formyl THF route)
Step 1 of 1: phosphoribosylglycinamide formyltransferase 1 (EC 2.1.2.2). Genes: purN (GO014_03900, A0A7X3K2G4)
  N(1)-(5-phospho-beta-D-ribosyl)glycinamide + (6R)-10-formyltetrahydrofolate = N(2)-formyl-N(1)-(5-phospho-beta-D-ribosyl)glycinamide + (6S)-5,6,7,8-tetrahydrofolate + H(+) [RHEA:15053]

Sub-pathway: 5-amino-1-(5-phospho-D-ribosyl)imidazole from N(2)-formyl-N(1)-(5-phospho-D-ribosyl)glycinamide
Step 1 of 2: phosphoribosylformylglycinamidine synthase (EC 6.3.5.3). Genes: purS (GO014_05900, A0A7X3FRH6), purL (GO014_05925, A0A7X3K345)
  N(2)-formyl-N(1)-(5-phospho-beta-D-ribosyl)glycinamide + L-glutamine + ATP + H2O = 2-formamido-N(1)-(5-O-phospho-beta-D-ribosyl)acetamidine + L-glutamate + ADP + phosphate + H(+) [RHEA:17129]
Step 1 of 2: phosphoribosylformylglycinamidine synthase (EC 6.3.5.3); glutaminase (EC 3.5.1.2). Genes: purQ (GO014_05915, A0A7X3FPU1)
  N(2)-formyl-N(1)-(5-phospho-beta-D-ribosyl)glycinamide + L-glutamine + ATP + H2O = 2-formamido-N(1)-(5-O-phospho-beta-D-ribosyl)acetamidine + L-glutamate + ADP + phosphate + H(+) [RHEA:17129]
  L-glutamine + H2O = L-glutamate + NH4(+) [RHEA:15889]
Step 2 of 2: phosphoribosylformylglycinamidine cyclo-ligase (EC 6.3.3.1). Genes: purM (GO014_03895, A0A7X3K2R6)
  2-formamido-N(1)-(5-O-phospho-beta-D-ribosyl)acetamidine + ATP = 5-amino-1-(5-phospho-beta-D-ribosyl)imidazole + ADP + phosphate + H(+) [RHEA:23032]

Sub-pathway: 5-amino-1-(5-phospho-D-ribosyl)imidazole-4-carboxylate from 5-amino-1-(5-phospho-D-ribosyl)imidazole (N5-CAIR route)
Step 1 of 2: 5-(carboxyamino)imidazole ribonucleotide synthase (EC 6.3.4.18). Genes: purK (GO014_13260, A0A7X3FSI4)
  5-amino-1-(5-phospho-beta-D-ribosyl)imidazole + hydrogencarbonate + ATP = 5-carboxyamino-1-(5-phospho-D-ribosyl)imidazole + ADP + phosphate + 2 H(+) [RHEA:19317]
Step 2 of 2: 5-(carboxyamino)imidazole ribonucleotide mutase (EC 5.4.99.18). Genes: purE (GO014_13265, A0A7X3K4V1)
  5-carboxyamino-1-(5-phospho-D-ribosyl)imidazole + H(+) = 5-amino-1-(5-phospho-D-ribosyl)imidazole-4-carboxylate [RHEA:13193]

Sub-pathway: 5-amino-1-(5-phospho-D-ribosyl)imidazole-4-carboxamide from 5-amino-1-(5-phospho-D-ribosyl)imidazole-4-carboxylate
Step 1 of 2: phosphoribosylaminoimidazolesuccinocarboxamide synthase (EC 6.3.2.6). Genes: purC (GO014_05895, A0A7X3FPT5)
  5-amino-1-(5-phospho-D-ribosyl)imidazole-4-carboxylate + L-aspartate + ATP = (2S)-2-[5-amino-1-(5-phospho-beta-D-ribosyl)imidazole-4-carboxamido]succinate + ADP + phosphate + 2 H(+) [RHEA:22628]
Step 2 of 2: adenylosuccinate lyase (EC 4.3.2.2). Genes: GO014_05865 (A0A7X3K325)
  (2S)-2-[5-amino-1-(5-phospho-beta-D-ribosyl)imidazole-4-carboxamido]succinate = 5-amino-1-(5-phospho-beta-D-ribosyl)imidazole-4-carboxamide + fumarate [RHEA:23920]
  N(6)-(1,2-dicarboxyethyl)-AMP = fumarate + AMP [RHEA:16853]

Sub-pathway: formate from 10-formyl-5,6,7,8-tetrahydrofolate
Step 1 of 1: formyltetrahydrofolate deformylase (EC 3.5.1.10). Genes: purU (GO014_09930, A0A7X3K3X2)
  (6R)-10-formyltetrahydrofolate + H2O = (6S)-5,6,7,8-tetrahydrofolate + formate + H(+) [RHEA:19833]

Pathway: IMP biosynthesis via de novo pathway (purine metabolism) in Devosia marina.
